Pantothenate/CoA biosynthesis in Methanomassiliicoccaceae archaeon DOK

Genome GCA_009911715.1 (Thermoplasmatota); 6 of 13 orthologous groups present.

- PanD, Aspartate 1-decarboxylase (COG0853; EC 4.1.1.11): JS82_02155 (QHK18362.1, 112 aa)
- aPPS, Archaeal pantothenate synthetase (pantoate--beta-alanine ligase, ADP-forming) (COG1701; EC 6.3.2.44): JS82_00245 (QHK16663.1, 252 aa)
- PoK, Archaeal pantoate kinase (COG1829; EC 2.7.1.169): JS82_09245 (QHK18273.1, 287 aa)
- CoaBC, Phosphopantothenoylcysteine synthetase (COG0452; EC 4.1.1.36;EC 6.3.2.5): JS82_09250 (QHK18274.1, 395 aa)
- CAB4, Phosphopantetheine adenylyltransferase (COG1019; EC 2.7.7.3): JS82_05530 (QHK17590.1, 315 aa)
- CoaE, Dephospho-CoA kinase (COG0237; EC 2.7.1.24): JS82_02020 (QHK16969.1, 173 aa)
Not found in this genome: PanB (COG0413), PanE (COG1893), GadA (COG0076), PanC (COG0414), CoaA (COG1072), PanK (COG5146), CoaD (COG0669)
